# Vesicle trafficking > endocytic trafficking > ESCRT-mediated sorting > regulatory protein (ISTL)

Organism: Cucumis sativus
Source: MapMan bin assignment (MapMan store resource 536)

Genes assigned to this bin (13):
csav3_6g003380 csav3_1g030500 csav3_3g020580 csav3_5g034180 csav3_7g004330 csav3_6g013060 csav3_ung052420 csav3_6g003390 csav3_6g002880 csav3_5g023080 csav3_7g033210 csav3_6g047650 csav3_1g040140

Identifier: 22.3.1.5
Parent bin: Vesicle trafficking > endocytic trafficking > ESCRT-mediated sorting
